Lysine degradation in Clostridium massiliodielmoense
Subsystem of 1776385.3 (emmamglass/ProbioticsAndWomensHealth), a genome-scale metabolic model of Clostridium massiliodielmoense. It holds 3 reactions and 3 genes.
The model file names no subsystems; reactions are grouped by the subsystem or pathway that their identifiers have in BiGG, VMH, KEGG or MetaCyc, so a group may be only a fragment of its pathway.
Gene identifiers with a prefix, such as cno:NT01CX_0277, appear to be sequence matches in KEGG and can belong to other species.

1. Butanoyl-CoA:acetoacetate CoA-transferase, EC 2.8.3.9
   Acetoacetate + Butyryl-CoA ⇌ Butyrate + Acetoacetyl-CoA  (cytosol)
   Genes: cno:NT01CX_0277 or cno:NT01CX_0278

2. 2,5-Diaminohexanoate:NAD+ oxidoreductase (deaminating), EC 1.4.1.12
   2,5-Diaminohexanoate + H2O + NAD ⇌ 2-Amino-5-oxohexanoate + NADH + NH3 + H+  (cytosol)
   Genes: loki:Lokiarch_19170

3. 2,5-Diaminohexanoate:NADP+ oxidoreductase (deaminating), EC 1.4.1.12
   H2O + NADP + 2,5-Diaminohexanoate ⇌ NADPH + NH3 + H+ + 2-Amino-5-oxohexanoate  (cytosol)
   Genes: loki:Lokiarch_19170